CDP-diacylglycerol biosynthesis in Trichophyton rubrum CBS 118892

Class: Phospholipid metabolism. Proteins placed by automatic annotation (unreviewed entries).

Sub-pathway: CDP-diacylglycerol from sn-glycerol 3-phosphate
Step 3 of 3: phosphatidate cytidylyltransferase (EC 2.7.7.41). Genes: TERG_06543 (F2SVH2)
  a 1,2-diacyl-sn-glycero-3-phosphate + CTP + H(+) = a CDP-1,2-diacyl-sn-glycerol + diphosphate [RHEA:16229]

Not placed at a step:
Other members. Genes: TERG_07455 (F2SXZ6)
